Siroheme biosynthesis in Secundilactobacillus silagincola

Class: Porphyrin-containing compound metabolism. Proteins placed by automatic annotation (unreviewed entries).

Sub-pathway: sirohydrochlorin from precorrin-2
Step 1 of 1: precorrin-2 dehydrogenase (EC 1.3.1.76). Genes: IWT5_00323 (A0A1Z5J115)
  precorrin-2 + NAD(+) = sirohydrochlorin + NADH + 2 H(+) [RHEA:15613]
